Spermidine biosynthesis in Cohnella fermenti

Class: Amine and polyamine biosynthesis. Proteins placed by automatic annotation (unreviewed entries).

Sub-pathway: spermidine from putrescine
Step 1 of 1: spermidine synthase (EC 2.5.1.16). Genes: speE (E6C55_08475, A0A4S4C281)
  S-adenosyl 3-(methylsulfanyl)propylamine + putrescine = S-methyl-5'-thioadenosine + spermidine + H(+) [RHEA:12721]
